# Protein modification > targeting peptide maturation > endomembrane system > SPC endoplasmic signal peptidase complex > component SPCs2

Organism: Vanilla planifolia
Source: MapMan bin assignment (PLAZA 5.0)

Genes assigned to this bin (1):
- HPP92_016193

Identifier: 18.11.1.1.3
Parent bin: Protein modification > targeting peptide maturation > endomembrane system > SPC endoplasmic signal peptidase complex
